Pathway: Indole alkaloid biosynthesis - Hibiscus syriacus (Rose-of-Sharon)
KEGG pathway hsyr00901
Organism: Hibiscus syriacus (Rose-of-Sharon) (Eukaryotes > Plants > Eudicots > Mallow family)
Derived from the reference map by orthology, which does not show that the pathway is active here.
Class: Metabolism > Biosynthesis of other secondary metabolites

## Reactions
Vindoline + Catharanthine <=> 3',4'-Anhydrovinblastine (R05858). Catalysed by peroxidase PRX1: 120152652, 120155807, 120178328, 120212732, 120218521.
L-Tryptophan => Tryptamine. L-Tryptophan <=> Tryptamine + CO2 (R00685, EC 4.1.1.105, 4.1.1.28). Catalysed by aromatic-L-amino-acid/L-tryptophan decarboxylase: 120113919, 120119754, 120123808, 120134113, 120149396, 120160506, 120160507, 120161136, 120164917, 120171021, 120188940, 120201709.

## Compounds on the reference map, across all species
D-Glucose; L-Tryptophan; Tryptamine; Deacetylvindoline; Vindoline; Vomilenine; Secologanin; Raucaffricine; (19E)-Geissoschizine; Desacetoxyvindoline; Strictosidine aglycone; 3-alpha(S)-Strictosidine; 4,21-Dehydrogeissoschizine; 4-(3-Methylbut-2-enyl)-L-tryptophan; 16-Methoxy-2,3-dihydro-3-hydroxytabersonine; Elymoclavine; Strychnine; Physostigmine; Harmaline; Harmine; Ajmaline; Vinblastine; Vincristine; Lysergic acid; Ergotamine; Psilocybin; Psilocin; Agroclavine; Ajmalicine; Akuammicine; Alstonine; Brucine; Calligonine; Catharanthine; Chanoclavine-I; Harman; Sarpagine; Serpentine; Tetrahydroharmine; Tabersonine; Polyneuridine aldehyde; 16-Epivellosimine; Vellosimine; 10-Deoxysarpagine; 3',4'-Anhydrovinblastine; 19-Hydroxytabersonine; 16-Hydroxytabersonine; 16-Methoxytabersonine; Lochnericine; Horhammericine; Dialdehyde; 4,21-Dehydrocorynantheine aldehyde; Cathenamine; 19-epi-Cathenamine; Tetrahydroalstonine; 19-epi-Ajmalicine; Stemmadenine; Minovincinine; Echitovenine; Vinorine; 1,2-Dihydrovomilenine; 17-O-Acetylnorajmaline; Norajmaline; Lochnerinine; 17-O-Acetylajmaline; Chanoclavine-I aldehyde; Festuclavine; 6,8-Dimethyl-6,7-didehydroergoline; 4-Dimethylallyl-L-abrine; Fumigaclavine A; Fumigaclavine B; Fumigaclavine C; 6,8-Dimethyl-6,7,8,9-tetradehydroergoline; (3R)-3-Hydroxy-16-methoxy-1,2-didehydro-2,3-dihydrotabersonine; (3R)-3-Hydroxy-2,3-dihydrotabersonine; (3R)-3-Hydroxy-1,2-didehydro-2,3-dihydrotabersonine; 4-Hydroxytryptamine; 4-Hydroxy-L-tryptophan; Norbaeocystin; Baeocystin; Dihydrochanoclavine-I aldehyde; Paspalic acid; Rhazimal; 17-Dehydropreakuammicine; Norfluorocurarine; 18-Hydroxynorfluorocurarine; Wieland-Gumlich aldehyde; Diaboline; Prestrychnine; Isostrychnine; 10-Hydroxystrychnine; beta-Colubrine; 11-Demethylbrucine; Stemmadenine acetate; Precondylocarpine acetate; Dihydroprecondylocarpine acetate; 3,17-Didehydrostemmadenine; 17-Dehydrostemmadenine; 4-Methylajmaline; Rhazimol; Akuammiline; Dehydrosecodine; 17-Dehydropreakuammicine hydrate

## Related pathways
Phenylalanine, tyrosine and tryptophan biosynthesis; Monoterpenoid biosynthesis
